RNA processing > RNA 3'-end processing > mRNA polyadenylation > Cleavage and Polyadenylation Specificity Factor (CPSF) complex > nuclease component CPSF73-I
Anthoceros agrestis, MapMan bin assignment (PLAZA 5.0)

Identifier: 16.3.1.2.3
Parent bin: RNA processing > RNA 3'-end processing > mRNA polyadenylation > Cleavage and Polyadenylation Specificity Factor (CPSF) complex

Genes assigned to this bin (2):
- AagrBONN_evm.TU.Sc2ySwM_228.5774
- AagrBONN_evm.TU.Sc2ySwM_344.449
